EMBL GEMs Blochmannia endosymbiont of Camponotus Colobopsis obliquus 757, a genome-scale metabolic model of Blochmannia endosymbiont of Camponotus Colobopsis obliquus 757: subsystems with one or two reactions
The model file names no subsystems; reactions are grouped by the subsystem or pathway that their identifiers have in BiGG, VMH, KEGG or MetaCyc, so a group may be only a fragment of its pathway.

Urea cycle and metabolism of amino groups
- 4-Aminobutanal + H2O + NADP+ -> 4-Aminobutanoate + 2 H+ + NADPH in the cytosol. 4-Aminobutyraldehyde:NAD+ oxidoreductase (EC 1.2.1.3), no gene assigned.

Pyruvate metabolism
- Acetyl-CoA + 2 H+ + 2 NADH -> CoA + Ethanol + 2 NAD+ in the cytosol. Acetaldehyde dehydrogenase, no gene assigned.
- FAD + L-Malate -> FADH2 + Oxaloacetate in the cytosol. (S)-Malate:(acceptor) oxidoreductase (EC 1.1.5.4), encoded by WP_046305203.1.

IMP Biosynthesis
- 5-amino-1-(5-phospho-D-ribosyl)imidazole + CO2 <-> 5-amino-1-(5-phospho-D-ribosyl)imidazole-4-carboxylate + H+ in the cytosol. Phosphoribosylaminoimidazole carboxylase (EC 4.1.1.21), no gene assigned.

Stickland Reaction
- 2-Oxoglutarate + D-Alanine <-> D-Glutamate + Pyruvate in the cytosol. D-alanine transaminase (EC 2.6.1.21), no gene assigned.

Glycerolipid metabolism
- D-Glyceraldehyde + H+ + NADPH -> Glycerol + NADP+ in the cytosol. Alcohol dehydrogenase  glycerol  NADP (EC 1.1.1.72), encoded by WP_046304828.1.

Redox Metabolism
- Formaldehyde + H2O + NAD+ -> Formate + 2 H+ + NADH in the cytosol. Aldehyde dehydrogenase  formaldehyde  NAD (EC 1.2.1.46), no gene assigned.

Carbohydrates and related molecules
- H2O + NAD+ + Hexanal -> 2 H+ + Hexanoate (n-C6:0) + NADH in the cytosol. Aldehyde dehydrogenase  hexanal  NAD (EC 1.2.1.3, 1.2.1.36, 1.2.1.48), no gene assigned.
- H+ + L-tartrate -> CO2 + (R)-Glycerate in the cytosol. Tartrate decarboxylase (EC 4.1.1.73), no gene assigned.

Alanine and Aspartate Metabolism
- 2-Oxoglutarate + L-Aspartate <-> L-Glutamate + Oxaloacetate in the cytosol. Aspartate transaminase (EC 2.6.1.1), encoded by WP_046305060.1.

Aromatic Compound degradation
- ATP + CoA + 4 H+ + Benzoate -> AMP + Diphosphate + Benzoyl-CoA in the cytosol. Benzoate CoA ligase (EC 6.2.1.25), no gene assigned.
- CoA + 4 H+ + O-Succinylbenzoyl-CoA <-> Succinyl-CoA + Benzoyl-CoA in the cytosol. Benzoylsuccinyl-CoA thiolase, no gene assigned.

Pyrimidine metabolism
- DCMP + H+ + H2O <-> DUMP + Ammonium in the cytosol. DCMP deaminase (EC 3.5.4.12), no gene assigned.
- H+ + IDP + Phosphoenolpyruvate -> ITP + Pyruvate in the cytosol. Pyruvate kinase(5) (EC 2.7.1.40), no gene assigned.

Secondary transporters
- 2-Dehydro-3-deoxy-D-gluconate [extracellular space] + H+ [extracellular space] <-> 2-Dehydro-3-deoxy-D-gluconate [cytosol] + H+ [cytosol]. 2-dehydro-3-deoxy-D-gluconate transport via proton symport, reversible, no gene assigned.

Phosphate and sulfur
- O2 + Flavin mononucleotide reduced + Hexanesulfonate -> FMN + H+ + H2O + Sulfite + Hexanal in the cytosol. FMN dependent monooxygenase  hexanesulfonate, no gene assigned.

Iron uptake and metabolism
- 2 Flavodoxin semi oxidized + NADPH -> 2 Flavodoxin reduced + H+ + NADP+ in the cytosol. Flavodoxin reductase (NADPH), encoded by WP_046304923.1 and WP_046305294.1.

Membrane bioenergetics
- FMN + H+ + NADPH -> NADP+ + Flavin mononucleotide reduced in the cytosol. FMN reductase  NADPH dependent, no gene assigned.

Galactose metabolism
- Alpha-D-Galactose 1-phosphate + H+ + UTP <-> Diphosphate + UDPgalactose in the cytosol. Galactose 1 phosphate uridylyltransferase (EC 2.7.7.64), no gene assigned.

Putative Transporters
- D-Glucarate [extracellular space] + H+ [extracellular space] <-> D-Glucarate [cytosol] + H+ [cytosol]. D-glucarate transport via proton symport, reversible, no gene assigned.
- H+ [extracellular space] + Phenylpropanoate [extracellular space] <-> H+ [cytosol] + Phenylpropanoate [cytosol]. 3-phenylpropionate transport via proton symport, reversible, no gene assigned.

Glutamate metabolism
- L-Glutamine + H2O -> L-Glutamate + Ammonium in the cytosol. Glutaminase (EC 6.3.5.5), encoded by WP_046305097.1.

Calvin cycle/Pentose phosphate pathway
- (R)-S-Lactoylglutathione <-> Reduced glutathione + Methylglyoxal in the cytosol. Glyoxalase I; Ni-dependent (EC 4.4.1.5), no gene assigned.

Butanoate metabolism
- CO2 + H2O <-> H+ + Bicarbonate in the cytosol. HCO3 equilibration reaction (EC 4.2.1.1), spontaneous (no gene).

Polyprenyl Metabolism
- 2-C-methyl-D-erythritol 2,4-cyclodiphosphate + H+ -> 1-hydroxy-2-methyl-2-(E)-butenyl 4-diphosphate + H2O in the cytosol. 2C-methyl-D-erythritol 2,4 cyclodiphosphate dehydratase, encoded by WP_046305212.1.

Inositol phosphate metabolism
- D-Glucose 6-phosphate -> 1D-myo-Inositol 1-phosphate in the cytosol. Myo Inositol 1 phosphate synthase (EC 5.5.1.4), no gene assigned.

1 2 Propanediol Catabolism
- CoA + NAD+ + Propanal <-> H+ + NADH + Propanoyl-CoA in the cytosol. Methylmalonate-semialdehyde dehydrogenase (propanol) (EC 1.2.1.87), no gene assigned.

Oxidoreduction of electron transfer metabolites
- 4.5 H+ [cytosol] + NADH [cytosol] + Ubiquinone-8 [cytosol] -> NAD+ [cytosol] + Ubiquinol-8 [cytosol] + 3.5 H+ [extracellular space]. NADH dehydrogenase (ubiquinone-8 & 3.5 protons) (EC 1.6.5.3), encoded by WP_046305154.1 and WP_046305156.1 and WP_046305157.1 and WP_046305158.1 and WP_046305159.1 and WP_046305160.1 and WP_046305161.1 and WP_046305162.1 and WP_046305163.1 and WP_046305164.1 and WP_046305166.1 and WP_046305460.1 and WP_046305462.1.

Biomass and maintenance functions
- ATP + H2O -> ADP + H+ + Phosphate in the cytosol. Nucleoside-triphosphatase (ATP) (EC 3.6.4.9), encoded by WP_046304599.1 or WP_082087391.1.
- ATP + H2O -> ADP + H+ + Phosphate in the cytosol. ATP maintenance requirement (EC 3.6.1.15, 3.6.1.3, 3.6.1.5), spontaneous (no gene).

Nitrite metabolism
- Nitrate + Reduced thioredoxin -> H2O + Nitrite + Oxidized thioredoxin in the cytosol. NTRARz, encoded by WP_046304768.1.

Anaplerotic Reactions
- H2O + Diphosphate -> H+ + 2 Phosphate in the cytosol. Inorganic diphosphatase (EC 3.6.1.1), encoded by WP_046304569.1.

Sulfur metabolism
- 3 Menaquinol 8 [cytosol] + 2 H+ [periplasm] + Sulfite [periplasm] -> 3 Menaquinone 8 [cytosol] + 3 H2O [periplasm] + Hydrogen sulfide [periplasm]. Sulfite reductase (menaquinol) periplasmic, no gene assigned.
- 5 H+ + 3 NADPH + Sulfite -> 3 H2O + Hydrogen sulfide + 3 NADP+ in the cytosol. Sulfite reductase (NADPH2) (EC 1.8.1.2), encoded by WP_046304664.1 and WP_046304666.1.

Glycine, serine, alanine, and threonine metabolism
- L-Allo-threonine -> Acetaldehyde + Glycine in the cytosol. L-allo-Threonine Aldolase (EC 4.1.2.5), encoded by WP_046305217.1.
- L-Threonine -> Acetaldehyde + Glycine in the cytosol. Threonine aldolase (EC 4.1.2.5), encoded by WP_046305217.1.

Nucleotide interconversion
- DUMP + Reduced FMN + 5,10-Methylenetetrahydrofolate -> DTMP + FMN + 5,6,7,8-Tetrahydrofolate in the cytosol. TMDSf (EC 2.1.1.45), no gene assigned.

UREA CYCLE
- 2 H+ + H2O + Urea -> CO2 + 2 Ammonium in the cytosol. Urease (EC 3.5.1.5), encoded by WP_046305194.1 and WP_046305195.1 and WP_046305197.1.